Mycolic acid biosynthesis - Acinetobacter pittii
KEGG pathway acc00074
Organism: Acinetobacter pittii (Prokaryotes > Bacteria > other Gammaproteobacteria > Acinetobacter)
Genes are placed on KEGG's reference pathway by orthology. The organism may not use every step.
Class: Metabolism > Lipid metabolism

## Reactions
* Acetyl-CoA => Malonyl-CoA. ATP + Acetyl-CoA + HCO3- <=> ADP + Orthophosphate + Malonyl-CoA (R00742, EC 6.4.1.2). Catalysed by acetyl-CoA/propionyl-CoA/long-chain acyl-CoA carboxylase, biotin carboxylase, biotin carboxyl carrier protein: bccA (BDGL_000602).
* Malonyl-CoA + Acyl-carrier protein => Malonyl-[acyl-carrier protein]. Malonyl-CoA + Acyl-carrier protein <=> CoA + Malonyl-[acyl-carrier protein] (R01626, EC 2.3.1.39). Catalysed by [acyl-carrier-protein] S-malonyltransferase: fabD (BDGL_000087).
* Very-long-chain acyl-CoA => Very-long-chain alpha-carboxyacyl-CoA. ATP + Very-long-chain acyl-CoA + HCO3- <=> ADP + Orthophosphate + Very-long-chain alpha-carboxyacyl-CoA (R13256, EC 6.4.1.-). Catalysed by acetyl-CoA/propionyl-CoA/long-chain acyl-CoA carboxylase, biotin carboxylase, biotin carboxyl carrier protein: bccA.
* Apo-[acyl-carrier protein] => Acyl-carrier protein. CoA + Apo-[acyl-carrier protein] <=> Adenosine 3',5'-bisphosphate + Acyl-carrier protein (R01625, EC 2.7.8.7). Catalysed by enterobactin synthetase component D / holo-[acyl-carrier protein] synthase: basI (BDGL_001861).
